Porphyrin metabolism - Rissa tridactyla (black-legged kittiwake)
KEGG pathway rtd00860
Organism: Rissa tridactyla (black-legged kittiwake) (Eukaryotes > Animals > Birds > other Neoaves)
Genes are placed on KEGG's reference pathway by orthology. The organism may not use every step.
Class: Metabolism > Metabolism of cofactors and vitamins

Heme biosynthesis, animals and fungi, glycine => heme (module M00868, complete in this genome)
1. Glycine => 5-Aminolevulinate. Succinyl-CoA + Glycine <=> 5-Aminolevulinate + CoA + CO2 (R00830, EC 2.3.1.37). Catalysed by 5-aminolevulinate synthase: ALAS1 (128915749).
2. 5-Aminolevulinate => Porphobilinogen. 2 5-Aminolevulinate <=> Porphobilinogen + 2 H2O (R00036, EC 4.2.1.24). Catalysed by porphobilinogen synthase: ALAD (128917468).
3. Porphobilinogen => Hydroxymethylbilane. 4 Porphobilinogen + H2O <=> Hydroxymethylbilane + 4 Ammonia (R00084, EC 2.5.1.61). Catalysed by hydroxymethylbilane synthase: HMBS (128918603).
4. Hydroxymethylbilane => Uroporphyrinogen III. Hydroxymethylbilane <=> Uroporphyrinogen III + H2O (R03165, EC 4.2.1.75). Catalysed by uroporphyrinogen-III synthase: UROS (128911953).
5. Uroporphyrinogen III => Coproporphyrinogen III. Uroporphyrinogen III <=> Coproporphyrinogen III + 4 CO2 (R03197, EC 4.1.1.37). Catalysed by uroporphyrinogen decarboxylase: UROD (128913418).
6. Coproporphyrinogen III => Protoporphyrinogen IX. Coproporphyrinogen III + Oxygen <=> Protoporphyrinogen IX + 2 CO2 + 2 H2O (R03220, EC 1.3.3.3). Catalysed by coproporphyrinogen III oxidase: CPOX (128912675).
7. Protoporphyrinogen IX => Protoporphyrin. Protoporphyrinogen IX + 3 Oxygen <=> Protoporphyrin + 3 Hydrogen peroxide (R03222, EC 1.3.3.4). Catalysed by protoporphyrinogen/coproporphyrinogen III oxidase: PPOX (128901023).
8. Protoporphyrin => Heme. Protoporphyrin + Fe2+ <=> Heme + 2 H+ (R00310, EC 4.98.1.1). Catalysed by protoporphyrin/coproporphyrin ferrochelatase: 128901938, 128902247.

Heme biosynthesis, bacteria, glutamyl-tRNA => coproporphyrin III => heme (module M00926, partly present)
1. L-Glutamyl-tRNA(Glu) => (S)-4-Amino-5-oxopentanoate. Reaction R04109. No gene is listed for this step.
2. (S)-4-Amino-5-oxopentanoate => 5-Aminolevulinate. Reaction R02272. No gene is listed for this step.
3. 5-Aminolevulinate => Porphobilinogen. Reaction R00036 (ALAD), as in step 2 of module M00868.
4. Porphobilinogen => Hydroxymethylbilane. Reaction R00084 (HMBS), as in step 3 of module M00868.
5. Hydroxymethylbilane => Uroporphyrinogen III. Reaction R03165 (UROS), as in step 4 of module M00868.
6. Uroporphyrinogen III => Coproporphyrinogen III. Reaction R03197 (UROD), as in step 5 of module M00868.
7. Coproporphyrinogen III => Coproporphyrin III. Coproporphyrinogen III + 3 Oxygen <=> Coproporphyrin III + 3 Hydrogen peroxide (R04178, EC 1.3.3.15). Catalysed by protoporphyrinogen/coproporphyrinogen III oxidase: PPOX.
8. Coproporphyrin III => Fe-coproporphyrin III. Fe-coproporphyrin III + 2 H+ <=> Coproporphyrin III + Fe2+ (R11329, EC 4.99.1.9). Catalysed by protoporphyrin/coproporphyrin ferrochelatase: 128901938, 128902247.
9. Fe-coproporphyrin III => Heme. Reaction R11522. No gene is listed for this step.

Further reactions
* L-Glutamate => L-Glutamyl-tRNA(Glu). tRNA(Glu) + L-Glutamate + ATP <=> L-Glutamyl-tRNA(Glu) + Diphosphate + AMP (R05578, EC 6.1.1.17). Catalysed by glutamyl-tRNA synthetase: EARS2 (128914260); bifunctional glutamyl/prolyl-tRNA synthetase: EPRS1 (128907038).
* Cob(II)yrinate a,c diamide => Adenosyl cobyrinate a,c diamide. 2 ATP + 2 Cob(II)yrinate a,c diamide + [Reduced NADPH---hemoprotein reductase] <=> 2 Triphosphate + 2 Adenosyl cobyrinate a,c diamide + [Oxidized NADPH---hemoprotein reductase] (R12184, EC 2.5.1.17). Catalysed by cob(I)alamin adenosyltransferase: MMAB (128916923).
* Cob(I)yrinate a,c diamide => Adenosyl cobyrinate a,c diamide. Cob(I)yrinate a,c diamide + ATP <=> Adenosyl cobyrinate a,c diamide + Triphosphate (R05220, EC 2.5.1.17). Catalysed by cob(I)alamin adenosyltransferase: MMAB.
* Uroporphyrinogen I => Coproporphyrinogen I. Uroporphyrinogen I <=> Coproporphyrinogen I + 4 CO2 (R04972, EC 4.1.1.37). Catalysed by uroporphyrinogen decarboxylase: UROD.
* Heme <=> Biliverdin + Fe2+. Heme + 3 [Reduced NADPH---hemoprotein reductase] + 3 Oxygen <=> Biliverdin + CO + Fe2+ + 3 [Oxidized NADPH---hemoprotein reductase] + 3 H2O (R00311, EC 1.14.14.18). Catalysed by heme oxygenase 1: HMOX1 (128904117); heme oxygenase 2: HMOX2 (128914313).
* Fe2+ => Fe3+. Oxygen + 4 Fe2+ + 4 H+ <=> 4 Fe3+ + 2 H2O (R00078, EC 1.16.3.1). Catalysed by ferritin heavy chain: FTH1 (128908398); ceruloplasmin: CP (128910968); hephaestin: HEPHL1 (128914137), HEPH (128914730); frataxin: FXN (128902535).
* Biliverdin => Bilirubin. Bilirubin + NAD+ <=> Biliverdin + NADH + H+ (R02391, EC 1.3.1.24). Catalysed by biliverdin reductase: BLVRA (128905863); biliverdin reductase / flavin reductase: BLVRB (128903851).
* Bilirubin => Bilirubin beta-diglucuronide. 2 UDP-glucuronate + Bilirubin <=> 2 UDP + Bilirubin beta-diglucuronide (R02389, EC 2.4.1.17). Catalysed by glucuronosyltransferase: 128909737, 128912751, 128912753, 128912754.
* Bilirubin beta-diglucuronide => D-Urobilinogen. Bilirubin beta-diglucuronide + 2 H2O + 3 Reduced acceptor <=> D-Urobilinogen + 2 D-Glucuronate + 3 Acceptor (R04979, EC 3.2.1.31). Catalysed by beta-glucuronidase: GUSB (128912356).
* Biliverdin => Bilirubin. Bilirubin + NADP+ <=> Biliverdin + NADPH + H+ (R02393, EC 1.3.1.24). Catalysed by biliverdin reductase: BLVRA; biliverdin reductase / flavin reductase: BLVRB.
* Heme => Cytochrome c. Cytochrome c <=> Apocytochrome c + Heme (R02480, EC 4.4.1.17). Catalysed by cytochrome c heme-lyase: 128913912.
* Heme => Heme O. Heme + H2O + trans,trans-Farnesyl diphosphate <=> Heme O + Diphosphate (R07411, EC 2.5.1.141). Catalysed by heme o synthase: 128917909.
* Heme O => Heme A. Heme O + H2O + 2 Acceptor <=> Heme A + 2 Reduced acceptor (R07412, EC 1.17.99.9). Catalysed by heme a synthase: COX15 (128910789).
* Cob(I)alamin => Cobamide coenzyme. ATP + Cob(I)alamin <=> Triphosphate + Cobamide coenzyme (R01492, EC 2.5.1.17). Catalysed by cob(I)alamin adenosyltransferase: MMAB.
* Cobinamide => Adenosyl cobinamide. ATP + Cobinamide <=> Triphosphate + Adenosyl cobinamide (R07268, EC 2.5.1.17). Catalysed by cob(I)alamin adenosyltransferase: MMAB.

Modules complete in this genome
* Heme biosynthesis, animals and fungi, glycine => heme (M00868)
